Tricarboxylic acid cycle in Rubrivirga marina

Class: Carbohydrate metabolism. Proteins placed by automatic annotation (unreviewed entries).

Sub-pathway: isocitrate from oxaloacetate
Step 1 of 2: citrate synthase (unknown stereospecificity) (EC 2.3.3.16); citrate (Si)-synthase (EC 2.3.3.1). Genes: BSZ37_17535 (A0A271J492)
  oxaloacetate + acetyl-CoA + H2O = citrate + CoA + H(+) [RHEA:16845]
Step 2 of 2: aconitate hydratase (EC 4.2.1.3); 2-methylisocitrate dehydratase (EC 4.2.1.99). Genes: BSZ37_20200 (A0A271J573)
  citrate = D-threo-isocitrate [RHEA:10336]
  (2S,3R)-3-hydroxybutane-1,2,3-tricarboxylate = 2-methyl-cis-aconitate + H2O [RHEA:17941]

Sub-pathway: succinyl-CoA from 2-oxoglutarate (dehydrogenase route)
Step 1 of 1: dihydrolipoyllysine-residue succinyltransferase (EC 2.3.1.61). Genes: kgd (BSZ37_19300, A0A271J4H0)
  N(6)-[(R)-dihydrolipoyl]-L-lysyl-[protein] + succinyl-CoA = N(6)-[(R)-S(8)-succinyldihydrolipoyl]-L-lysyl-[protein] + CoA [RHEA:15213]

Sub-pathway: succinate from succinyl-CoA (ligase route)
Step 1 of 1: succinate--CoA ligase (ADP-forming) (EC 6.2.1.5); succinate--CoA ligase (GDP-forming) (EC 6.2.1.4). Genes: sucD (BSZ37_11410, A0A271J108), sucC (BSZ37_15380, A0A271J362)
  succinate + ATP + CoA = succinyl-CoA + ADP + phosphate [RHEA:17661]
  GTP + succinate + CoA = succinyl-CoA + GDP + phosphate [RHEA:22120]

Sub-pathway: fumarate from succinate (eukaryal route)
Step 1 of 1: succinate dehydrogenase (EC 1.3.5.1). Genes: BSZ37_17550 (A0A271J3K5)
  a quinone + succinate = fumarate + a quinol [RHEA:40523]

Sub-pathway: (S)-malate from fumarate
Step 1 of 1: fumarate hydratase (EC 4.2.1.2). Genes: aspA (BSZ37_16635, A0A271J5J6)
  (S)-malate = fumarate + H2O [RHEA:12460]
